A KEGG organism pathway
Organism: Balaenoptera acutorostrata scammoni (minke whale) (Eukaryotes > Animals > Mammals > Artiodactyla)
Genes are placed on KEGG's reference pathway by orthology. The organism may not use every step.

## Interactions and regulation (reference wiring, genes placed by orthology)
* TNF activates TNFRSF1A.
* TNFRSF1A activates NSMAF and TRADD.
* TRADD activates TRAF2.
* TRAF2 indirectly activates SPHK1/SPHK2.
* NSMAF activates SMPD2.
* Peroxynitrite indirectly activates SMPD1.
* Adenosine activates ADORA1 group (ADORA1, ADORA3, BDKRB2, OPRD1).
* ADORA1 group activates GNAI3/GNAI2/GNAI1.
* GNAI3/GNAI2/GNAI1 activates PLCB4 group (PLCB4, PLCB3, PLCB2, PLCB1).
* PLCB4 group indirectly activates PRKCE.
* PRKCE activates SPHK1/SPHK2.
* FCER1A/MS4A2/FCER1G binds FYN.
* FYN activates GAB2.
* GAB2 activates PIK3CA group (PIK3CA, PIK3CB, PIK3CD, PIK3R1, PIK3R3, PIK3R2).
* PIK3CA group activates Phosphatidylinositol-3,4,5-trisphosphate.
* Phosphatidylinositol-3,4,5-trisphosphate activates PLD1/PLD2.
* PLD1/PLD2 activates SPHK1/SPHK2.
* N-Acylsphingosine activates CTSD, MAP3K5, PRKCZ and PPP2CB group (PPP2CB, PPP2CA, PPP2R1A, PPP2R1B, PPP2R2C, PPP2R2B, PPP2R2D, PPP2R2A, PPP2R3A, PPP2R3C, PPP2R3B, PPP2R5D, PPP2R5C, PPP2R5E, PPP2R5A, PPP2R5B, 103019215 [PPP2C], LOC130708415).
* MAP3K5 activates MAPK8/MAPK9/MAPK10 and MAPK13 group (MAPK13, MAPK14, MAPK11, MAPK12, 102999798 [P38]).
* MAPK13 group indirectly activates BAX.
* MAPK13 group inhibits AKT3/AKT2/AKT1.
* AKT3/AKT2/AKT1 activates BCL2.
* BCL2 binds TP53.
* MAPK8/MAPK9/MAPK10 indirectly activates BAX.
* CTSD indirectly activates BID.
* BID activates BAX.
* PRKCZ inhibits AKT3/AKT2/AKT1.
* PPP2CB group inhibits AKT3/AKT2/AKT1 and BCL2 by dephosphorylation.
* KNG1 activates ADORA1 group.
* MAPK1/MAPK3 activates SPHK1/SPHK2.
* Sphingosine 1-phosphate activates S1PR1, S1PR2, S1PR3, S1PR4 and S1PR5.
* S1PR2 activates GNAI3/GNAI2/GNAI1, GNAQ and GNA12/GNA13.
* GNAI3/GNAI2/GNAI1 activates HRAS/KRAS/NRAS and PIK3CA group.
* HRAS/KRAS/NRAS activates RAF1.
* RAF1 activates MAP2K1/MAP2K2 by phosphorylation.
* MAP2K1/MAP2K2 activates MAPK1/MAPK3 by phosphorylation.
* PIK3CA group activates RAC1/RAC2/RAC3.
* Phosphatidylinositol-3,4,5-trisphosphate activates PDPK1.
* PDPK1 activates AKT3/AKT2/AKT1.
* AKT3/AKT2/AKT1 activates NOS3 by phosphorylation.
* NOS3 activates Nitric oxide.
* PLCB4 group activates D-myo-Inositol 1,4,5-trisphosphate and Diacylglycerol.
* Diacylglycerol activates PRKCA/PRKCB/PRKCG.
* GNAQ activates PLCB4 group.
* GNA12/GNA13 activates RHOA.
* RHOA activates ROCK1/ROCK2.
* ROCK1/ROCK2 activates PTEN and NFKB1/RELA.
* S1PR1 activates GNAI3/GNAI2/GNAI1.
* S1PR5 activates GNAI3/GNAI2/GNAI1 and GNA12/GNA13.
* S1PR3 activates GNAI3/GNAI2/GNAI1, GNAQ and GNA12/GNA13.
* S1PR4 activates GNAI3/GNAI2/GNAI1 and GNA12/GNA13.

## Genes
* SPTLC3 (103002487): serine palmitoyltransferase long chain base subunit 3 [K00654; EC 2.3.1.50]
* SPTLC2 (103010400): serine palmitoyltransferase long chain base subunit 2 [K00654; EC 2.3.1.50]
* PIK3CA (103012691): phosphatidylinositol-4,5-bisphosphate 3-kinase catalytic subunit alpha [K00922; EC 2.7.1.153]
* PIK3CB (103012931): phosphatidylinositol-4,5-bisphosphate 3-kinase catalytic subunit beta [K00922; EC 2.7.1.153]
* PIK3CD (103014043): phosphatidylinositol-4,5-bisphosphate 3-kinase catalytic subunit delta [K00922; EC 2.7.1.153]
* PTEN (102998704): phosphatase and tensin homolog [K01110; EC 3.1.3.16, 3.1.3.48, 3.1.3.67]
* PLD1 (102999715): phospholipase D1 [K01115; EC 3.1.4.4]
* PLD2 (103008865): phospholipase D2 [K01115; EC 3.1.4.4]
* CTSD (103017977): cathepsin D [K01379; EC 3.4.23.5]
* ACER1 (103000406): alkaline ceramidase 1 [K01441; EC 3.5.1.23]
* ACER2 (103004029): alkaline ceramidase 2 [K01441; EC 3.5.1.23]
* SGPL1 (103014591): sphingosine-1-phosphate lyase 1 [K01634; EC 4.1.2.27]
* BAX (103019528): BCL2 associated X, apoptosis regulator [K02159]
* BCL2 (103015542): BCL2, apoptosis regulator [K02161]
* NFKB1 (102999230): nuclear factor kappa B subunit 1 [K02580]
* PIK3R1 (103007464): phosphoinositide-3-kinase regulatory subunit 1 [K02649]
* PIK3R3 (103008077): phosphoinositide-3-kinase regulatory subunit 3 [K02649]
* PIK3R2 (103009307): phosphoinositide-3-kinase regulatory subunit 2 [K02649]
* PRKCA (103004532): protein kinase C alpha [K02677; EC 2.7.11.13]
* HRAS (103006545): HRas proto-oncogene, GTPase [K02833]
* TNF (103005897): tumor necrosis factor [K03156]
* TNFRSF1A (103016474): TNF receptor superfamily member 1A [K03158]
* TRADD (102999164): TNFRSF1A associated via death domain [K03171]
* TRAF2 (103013880): TNF receptor associated factor 2 [K03173; EC 2.3.2.27]
* PPP2R1A (103017366): serine/threonine-protein phosphatase 2A 65 kDa regulatory subunit A alpha isoform-like [K03456]
* PPP2R1B (103019457): protein phosphatase 2 scaffold subunit Abeta [K03456]
* KNG1 (103014171): kininogen 1 [K03898]
* BDKRB2 (103019845): bradykinin receptor B2 [K03916]
* OPRD1 (103000597): opioid receptor delta 1 [K04213]
* ADORA1 (103010703): adenosine A1 receptor [K04265]
* ADORA3 (103018162): adenosine receptor A3-like [K04268]
* S1PR1 (102999412): sphingosine-1-phosphate receptor 1 [K04288]
* S1PR3 (103009863): sphingosine-1-phosphate receptor 3 [K04290]
* S1PR2 (103020830): sphingosine-1-phosphate receptor 2 [K04292]
* S1PR4 (103000820): sphingosine-1-phosphate receptor 4 [K04293]
* S1PR5 (103016280): sphingosine-1-phosphate receptor 5 [K04295]
* GNA12 (103009974): G protein subunit alpha 12 [K04346]
* PPP2R2C (103001451): protein phosphatase 2 regulatory subunit Bgamma [K04354]
* PPP2R2B (103003377): protein phosphatase 2 regulatory subunit Bbeta [K04354]
* PPP2R2D (103015446): protein phosphatase 2 regulatory subunit Bdelta [K04354]
* PPP2R2A (103020854): protein phosphatase 2 regulatory subunit Balpha [K04354]
* RAF1 (103014337): Raf-1 proto-oncogene, serine/threonine kinase [K04366; EC 2.7.11.1]
* MAP2K1 (103017381): mitogen-activated protein kinase kinase 1 [K04368; EC 2.7.12.2]
* MAP2K2 (103018627): mitogen-activated protein kinase kinase 2 [K04369; EC 2.7.12.2]
* MAPK1 (102999619): mitogen-activated protein kinase 1 [K04371; EC 2.7.11.24]
* MAPK3 (103002590): mitogen-activated protein kinase 3 [K04371; EC 2.7.11.24]
* PPP2CB (103000342): protein phosphatase 2 catalytic subunit beta [K04382; EC 3.1.3.16]
* PPP2CA (103018989): protein phosphatase 2 catalytic subunit alpha [K04382; EC 3.1.3.16]
* 103019215: serine/threonine-protein phosphatase 2A catalytic subunit alpha isoform-like [K04382; EC 3.1.3.16]
* LOC130708415 (130708415): serine/threonine-protein phosphatase 2A catalytic subunit [K04382; EC 3.1.3.16]
* RAC1 (103007995): ras-related C3 botulinum toxin substrate 1 (rho family, small GTP binding protein Rac1) [K04392]
* MAP3K5 (102999328): mitogen-activated protein kinase kinase kinase 5 [K04426; EC 2.7.11.25]
* MAPK8 (102997603): mitogen-activated protein kinase 8 [K04440; EC 2.7.11.24]
* MAPK9 (103007019): mitogen-activated protein kinase 9 [K04440; EC 2.7.11.24]
* MAPK10 (103008728): mitogen-activated protein kinase 10 [K04440; EC 2.7.11.24]
* 102999798: mitogen-activated protein kinase 12-like [K04441; EC 2.7.11.24]
* MAPK13 (103002378): mitogen-activated protein kinase 13 [K04441; EC 2.7.11.24]
* MAPK14 (103008537): mitogen-activated protein kinase 14 [K04441; EC 2.7.11.24]
* MAPK11 (103009561): p38 MAP kinase [K04441; EC 2.7.11.24]
* MAPK12 (103009947): mitogen-activated protein kinase 12 [K04441; EC 2.7.11.24]
* TP53 (103003426): tumor protein p53 [K04451]
* AKT3 (103002026): AKT serine/threonine kinase 3 [K04456; EC 2.7.11.1]
* AKT2 (103004139): AKT serine/threonine kinase 2 [K04456; EC 2.7.11.1]
* AKT1 (103013147): AKT serine/threonine kinase 1 [K04456; EC 2.7.11.1]
* RHOA (103019793): ras homolog family member A [K04513]
* ROCK1 (103002971): rho-associated protein kinase 1-like [K04514; EC 2.7.11.39]
* GNAI3 (103008589): G protein subunit alpha i3 [K04630]
* GNAI2 (103010531): G protein subunit alpha i2 [K04630]
* GNAI1 (103017385): G protein subunit alpha i1 [K04630]
* GNAQ (103018216): G protein subunit alpha q [K04634]
* GNA13 (103007094): G protein subunit alpha 13 [K04639]
* CERS1 (103003098): ceramide synthase 1 [K04710; EC 2.3.1.299]
* DEGS1 (103009449): delta 4-desaturase, sphingolipid 1 [K04712; EC 1.14.19.17, 1.14.18.5]
* DEGS2 (103012505): delta 4-desaturase, sphingolipid 2 [K04712; EC 1.14.19.17, 1.14.18.5]
* SGMS1 (103014494): sphingomyelin synthase 1 [K04714; EC 2.7.8.27, 2.7.8.48, 3.1.4.62]
* SGMS2 (103016480): sphingomyelin synthase 2 [K04714; EC 2.7.8.27, 2.7.8.48, 3.1.4.62]
* SGPP1 (103012286): sphingosine-1-phosphate phosphatase 1 [K04716; EC 3.1.3.114]
* 102998333: sphingosine-1-phosphate phosphotase 2 [K04717; EC 3.1.3.114]
* SGPP2 (102998371): sphingosine-1-phosphate phosphotase 2 [K04717; EC 3.1.3.114]
* SPHK1 (103003972): sphingosine kinase 1 [K04718; EC 2.7.1.91]
* SPHK2 (103010420): sphingosine kinase 2 [K04718; EC 2.7.1.91]
* BID (103013636): BH3 interacting domain death agonist [K04726]
* RELA (103019614): RELA proto-oncogene, NF-kB subunit [K04735]
* ABCC1 (103008581): ATP binding cassette subfamily C member 1 [K05665; EC 7.6.2.3]
* FYN (103012275): FYN proto-oncogene, Src family tyrosine kinase [K05703; EC 2.7.10.2]
* PLCB4 (102997432): phospholipase C beta 4 [K05858; EC 3.1.4.11]
* PLCB3 (103006361): phospholipase C beta 3 [K05858; EC 3.1.4.11]
* PLCB2 (103007077): phospholipase C beta 2 [K05858; EC 3.1.4.11]
* PLCB1 (103020805): phospholipase C beta 1 [K05858; EC 3.1.4.11]
* PDPK1 (103010966): 3-phosphoinositide dependent protein kinase 1 [K06276; EC 2.7.11.1]
* KRAS (103015457): KRAS proto-oncogene, GTPase [K07827]
* NRAS (103004931): neuroblastoma RAS viral oncogene homolog [K07828]
* RAC2 (103006132): ras-related C3 botulinum toxin substrate 2 (rho family, small GTP binding protein Rac2) [K07860]
* RAC3 (103019253): ras-related C3 botulinum toxin substrate 3 (rho family, small GTP binding protein Rac3) [K07861]
* FCER1G (103012370): uncharacterized LOC103012370 [K07983]
* FCER1A (103012281): high affinity immunoglobulin epsilon receptor subunit alpha [K08089]
* MS4A2 (103020959): membrane spanning 4-domains A2 [K08090]
* GAB2 (103015342): GRB2-associated-binding protein 2 [K08091]
* PPP2R3A (102998572): protein phosphatase 2 regulatory subunit B''alpha [K11583]
* PPP2R3C (103001016): protein phosphatase 2 regulatory subunit B''gamma [K11583]
* PPP2R3B (103010358): uncharacterized LOC103010358 [K11583]
* PPP2R5D (102998528): protein phosphatase 2 regulatory subunit B'delta [K11584]
* PPP2R5C (103006105): protein phosphatase 2 regulatory subunit B'gamma [K11584]
* PPP2R5E (103010924): protein phosphatase 2 regulatory subunit B'epsilon [K11584]
* PPP2R5A (103018422): protein phosphatase 2 regulatory subunit B'alpha [K11584]
* PPP2R5B (103018733): protein phosphatase 2 regulatory subunit B'beta [K11584]
* ASAH1 (103004383): N-acylsphingosine amidohydrolase 1 [K12348; EC 3.5.1.23]
* ASAH2 (103014205): N-acylsphingosine amidohydrolase 2B [K12349; EC 3.5.1.23]
* SMPD1 (102998207): sphingomyelin phosphodiesterase 1 [K12350; EC 3.1.4.12]
* SMPD2 (103000888): sphingomyelin phosphodiesterase 2 [K12351; EC 3.1.4.12]
* NOS3 (103017861): nitric oxide synthase 3 [K13242; EC 1.14.13.39]
* ROCK2 (102999355): Rho associated coiled-coil containing protein kinase 2 [K17388; EC 2.7.11.39]
* PRKCE (103006250): protein kinase C epsilon [K18050; EC 2.7.11.13]
* PRKCZ (103004909): protein kinase C zeta [K18952; EC 2.7.11.13]
* NSMAF (102998382): factor associated with neutral sphingomyelinase activation [K18953]
* PRKCB (103012542): protein kinase C beta [K19662; EC 2.7.11.13]
* PRKCG (103017540): protein kinase C gamma [K19663; EC 2.7.11.13]
* CERS5 (103007274): ceramide synthase 5 [K23727; EC 2.3.1.291]
* CERS6 (103008265): ceramide synthase 6 [K23727; EC 2.3.1.291]
* CERS2 (103009608): ceramide synthase 2 [K24621; EC 2.3.1.297]
* CERS4 (103009742): ceramide synthase 4 [K24621; EC 2.3.1.297]
* CERS3 (103016103): ceramide synthase 3 [K24622; EC 2.3.1.297, 2.3.1.298]
* SPTSSB (103009545): serine palmitoyltransferase small subunit [K26384]
* LOC103012054 (103012054): serine palmitoyltransferase small subunit [K26384]
* SPTSSA (130707769): serine palmitoyltransferase small subunit [K26384]

Name of this pathway: Sphingolipid signaling pathway - Balaenoptera acutorostrata scammoni (minke whale)
KEGG pathway bacu04071
Class: Environmental Information Processing > Signal transduction

Sphingomyelin (SM) and its metabolic products are now known to have second messenger functions in a variety of cellular signaling pathways. Particularly, the sphingolipid metabolites, ceramide (Cer) and sphingosine-1-phosphate (S1P), have emerged as a new class of potent bioactive molecules. Ceramide can be generated de novo or by hydrolysis of membrane sphingomyelin by sphingomyelinase (SMase). Ceramide is subsequently metabolized by ceramidase to generate sphingosine (Sph) which in turn produces S1P through phosphorylation by sphingosine kinases 1 and 2 (SphK1, 2). Both ceramide and S1P regulate cellular responses to stress, with generally opposing effects. S1P functions as a growth and survival factor, acting as a ligand for a family of G protein-coupled receptors, whereas ceramide activates intrinsic and extrinsic apoptotic pathways through receptor-independent mechanisms.
